Urea cycle in Enterococcus durans IPLA 655
Subsystem of AGORA2 Enterococcus durans IPLA 655, a genome-scale metabolic model of Enterococcus durans IPLA 655, version 2.01. It holds 4 reactions and 5 genes.

reaction | equation | compartment | EC | gene rule | PMID
L-Glutamate 5-Semialdehyde Dehydratase (Spontaneous) | L-Glutamate 5-semialdehyde -> 1-Pyrroline-5-carboxylate + H2O + H+ | cytosol | - | - | -
L Citrulline N5 carbamoyldihydrolase | L-citrulline + H2O + 2 H+ -> CO2 + Ammonium + Ornithine | cytosol | - | H318_RS26855 or WP_002295271.1 | -
ornithine carbamoyltransferase | Carbamoyl phosphate + Ornithine <-> L-citrulline + H+ + phosphate | cytosol | 2.1.3.3 | 1288492.4.520_21.peg | -
Ornithine Decarboxylase | H+ + Ornithine -> CO2 + Putrescine | cytosol | 4.1.1.17 | WP_005879043.1 or H318_RS25230 | -